UMP biosynthesis via de novo pathway in Neobacillus massiliamazoniensis

Class: Pyrimidine metabolism. Proteins placed by automatic annotation (unreviewed entries).

Sub-pathway: (S)-dihydroorotate from bicarbonate
Step 1 of 3: carbamoyl-phosphate synthase (glutamine-hydrolyzing) (EC 6.3.5.5); glutaminase (EC 3.5.1.2). Genes: pyrAA (BN000_00436, A0A0U1NS50), carA (BN000_01686, A0A0U1NVJ7)
  hydrogencarbonate + L-glutamine + 2 ATP + H2O = carbamoyl phosphate + L-glutamate + 2 ADP + phosphate + 2 H(+) [RHEA:18633]
  L-glutamine + H2O = L-glutamate + NH4(+) [RHEA:15889]
Step 1 of 3: carbamoyl-phosphate synthase (glutamine-hydrolyzing) (EC 6.3.5.5); carbamoyl-phosphate synthase (ammonia) (EC 6.3.4.16). Genes: pyrAB (BN000_00435, A0A0U1NR84), carB (BN000_01685, A0A0U1NUN7)
  hydrogencarbonate + L-glutamine + 2 ATP + H2O = carbamoyl phosphate + L-glutamate + 2 ADP + phosphate + 2 H(+) [RHEA:18633]
  hydrogencarbonate + NH4(+) + 2 ATP = carbamoyl phosphate + 2 ADP + phosphate + 2 H(+) [RHEA:18029]
Step 2 of 3: aspartate carbamoyltransferase (EC 2.1.3.2). Genes: pyrB (BN000_00438, A0A0U1NRA3)
  carbamoyl phosphate + L-aspartate = N-carbamoyl-L-aspartate + phosphate + H(+) [RHEA:20013]
Step 3 of 3: dihydroorotase (EC 3.5.2.3). Genes: pyrC (BN000_00437, A0A0U1NR73)
  (S)-dihydroorotate + H2O = N-carbamoyl-L-aspartate + H(+) [RHEA:24296]

Sub-pathway: orotate from (S)-dihydroorotate (NAD(+) route)
Step 1 of 1: dihydroorotate dehydrogenase (NAD(+)) (EC 1.3.1.14). Genes: pyrD (BN000_00433, A0A0U1NR77)
  (S)-dihydroorotate + NAD(+) = orotate + NADH + H(+) [RHEA:13513]
  (S)-dihydroorotate + A = orotate + AH2 [RHEA:18073]

Sub-pathway: UMP from orotate
Step 1 of 2: orotate phosphoribosyltransferase (EC 2.4.2.10). Genes: pyrE (BN000_00431, A0A0U1NR83)
  orotidine 5'-phosphate + diphosphate = orotate + 5-phospho-alpha-D-ribose 1-diphosphate [RHEA:10380]
Step 2 of 2: orotidine-5'-phosphate decarboxylase (EC 4.1.1.23). Genes: pyrF (BN000_00432, A0A0U1NS32)
  orotidine 5'-phosphate + H(+) = UMP + CO2 [RHEA:11596]

Not placed at a step:
Other members. Genes: pyrK (BN000_00434, A0A0U1NR76)
